Organism: Eucalyptus grandis
Source: MapMan bin assignment (PLAZA 5.0)

Genes assigned to this bin (1):
- LOC104424989 (ketol-acid reductoisomerase, chloroplastic)

MapMan bin: Amino acid metabolism > biosynthesis > pyruvate family > pyruvate-derived amino acids > ketol-acid reductoisomerase
Identifier: 4.1.3.2.2
Parent bin: Amino acid metabolism > biosynthesis > pyruvate family > pyruvate-derived amino acids
